Organism: Sphingobium indicum UT26S. Proteins placed by automatic annotation (unreviewed entries).

Sub-pathway: chorismate from D-erythrose 4-phosphate and phosphoenolpyruvate
Step 2 of 7: 3-dehydroquinate synthase (EC 4.2.3.4). Genes: aro1 (SJA_C1-24040, D4Z3Q6)
  7-phospho-2-dehydro-3-deoxy-D-arabino-heptonate = 3-dehydroquinate + phosphate [RHEA:21968]
Step 3 of 7: 3-dehydroquinate dehydratase (EC 4.2.1.10). Genes: aroQ (SJA_C1-33190, D4Z6C1)
  3-dehydroquinate = 3-dehydroshikimate + H2O [RHEA:21096]
Step 4 of 7: shikimate dehydrogenase (NADP(+)) (EC 1.1.1.25). Genes: aroE (SJA_C1-00030, D4YWV5)
  shikimate + NADP(+) = 3-dehydroshikimate + NADPH + H(+) [RHEA:17737]
Step 5 of 7: shikimate kinase (EC 2.7.1.71). Genes: aroK (SJA_C1-24030, D4Z3Q5)
  shikimate + ATP = 3-phosphoshikimate + ADP + H(+) [RHEA:13121]
Step 6 of 7: 3-phosphoshikimate 1-carboxyvinyltransferase (EC 2.5.1.19). Genes: aroA (SJA_C1-21510, D4Z303)
  3-phosphoshikimate + phosphoenolpyruvate = 5-O-(1-carboxyvinyl)-3-phosphoshikimate + phosphate [RHEA:21256]
Step 7 of 7: chorismate synthase (EC 4.2.3.5). Genes: aroC (SJA_C1-01730, D4YXC5)
  5-O-(1-carboxyvinyl)-3-phosphoshikimate = chorismate + phosphate [RHEA:21020]

Pathway: chorismate biosynthesis (metabolic intermediate biosynthesis) in Sphingobium indicum UT26S.
